# Nucleotide excision repair - Clostridioides difficile 630
KEGG pathway cdf03420
Organism: Clostridioides difficile 630 (Prokaryotes > Bacteria > Clostridia > Clostridioides)
The steps and any description are KEGG's general ones. This genome's genes are matched to them by orthology.
Class: Genetic Information Processing > Replication and repair

Nucleotide excision repair (NER) is a mechanism to recognize and repair bulky DNA damage caused by compounds, environmental carcinogens, and exposure to UV-light. In humans hereditary defects in the NER pathway are linked to at least three diseases: xeroderma pigmentosum (XP), Cockayne syndrome (CS), and trichothiodystrophy (TTD). The repair of damaged DNA involves at least 30 polypeptides within two different sub-pathways of NER known as transcription-coupled repair (TCR-NER) and global genome repair (GGR-NER). TCR refers to the expedited repair of lesions located in the actively transcribed strand of genes by RNA polymerase II (RNAP II). In GGR-NER the first step of damage recognition involves XPC-hHR23B complex together with XPE complex (in prokaryotes, uvrAB complex). The following steps of GGR-NER and TCR-NER are similar.

Genes:
  mfd (CD630_35010): Transcription-repair coupling factor (TRCF ATP-dependent helicase mfd) [K03723; EC 5.6.2.4]
  uvrA (CD630_34110): Excinuclease ABC subunit A [K03701]
  uvrB (CD630_34120): Excinuclease ABC subunit B [K03702]
  uvrC (CD630_34100): Excinuclease ABC subunit C [K03703]
  pcrA (CD630_03280): DNA helicase, UvrD/REP type [K03657; EC 5.6.2.4]
  CD630_10380: putative helicase, superfamily 1, UvrD-family [K03657; EC 5.6.2.4]
  CD630_07490: putative DNA helicase, UvrD/REP type [K03657; EC 5.6.2.4]
  CD630_04550: putative helicase, UvrD family [K03657; EC 5.6.2.4]
  polA (CD630_11280): DNA polymerase I (POLI) [K02335; EC 2.7.7.7]
  ligA (CD630_33090): DNA ligase (Polydeoxyribonucleotide synthase [NAD+]) [K01972; EC 6.5.1.2]
